Polypeptide chain elongation in Leishmania donovani

Class: Protein biosynthesis. Proteins placed by automatic annotation (unreviewed entries).

Other members. Genes: LdCL_360011100 (A0A3S7XAE9)
